MapMan bin: Cell wall organisation > sporopollenin > biosynthesis
Species: Citrus clementina
Database: MapMan bin assignment (PLAZA 5.0)
Identifier: 21.8.1
Parent bin: Cell wall organisation > sporopollenin
Child terms with annotated genes: Cell wall organisation > sporopollenin > biosynthesis > transcriptional regulator (MS1) (1); Cell wall organisation > sporopollenin > biosynthesis > transcriptional key regulator (MS188) (1); Cell wall organisation > sporopollenin > biosynthesis > acyl-CoA synthetase (ACS5) (1); Cell wall organisation > sporopollenin > biosynthesis > fatty acyl-CoA reductase (MS2) (4); Cell wall organisation > sporopollenin > biosynthesis > hydroxyalkyl alpha-pyrone synthase (2); Cell wall organisation > sporopollenin > biosynthesis > tetraketide alpha-pyrone reductase (TKPR) (2); Cell wall organisation > sporopollenin > biosynthesis > medium-chain fatty acid hydroxylase (DEX2) (1); Cell wall organisation > sporopollenin > biosynthesis > long-chain fatty acid hydroxylase (1)

Cell wall organisation > sporopollenin > biosynthesis > transcriptional regulator (MS1) (1):
LOC18052553

Cell wall organisation > sporopollenin > biosynthesis > transcriptional key regulator (MS188) (1):
- LOC18055231 (transcription factor MYB80)

Cell wall organisation > sporopollenin > biosynthesis > acyl-CoA synthetase (ACS5) (1):
LOC18044719

Cell wall organisation > sporopollenin > biosynthesis > fatty acyl-CoA reductase (MS2) (4):
Ciclev10013412m.g, LOC18038381, LOC18039325, LOC18039453

Cell wall organisation > sporopollenin > biosynthesis > hydroxyalkyl alpha-pyrone synthase (2):
- LOC18035447 (type III polyketide synthase B)
- LOC18046866 (type III polyketide synthase A)

Cell wall organisation > sporopollenin > biosynthesis > tetraketide alpha-pyrone reductase (TKPR) (2):
LOC18035632 LOC18043709

Cell wall organisation > sporopollenin > biosynthesis > medium-chain fatty acid hydroxylase (DEX2) (1):
- LOC18047546 (cytochrome P450 703A2)

Cell wall organisation > sporopollenin > biosynthesis > long-chain fatty acid hydroxylase (1):
- LOC18054508 (cytochrome P450 704B1)
